NAD(+) biosynthesis in Nesterenkonia sandarakina

Class: Cofactor biosynthesis. Proteins placed by automatic annotation (unreviewed entries).

Sub-pathway: nicotinate D-ribonucleotide from nicotinate
Step 1 of 1: nicotinate phosphoribosyltransferase (EC 6.3.4.21). Genes: AVL63_04185 (A0A0W8IE51)
  5-phospho-alpha-D-ribose 1-diphosphate + nicotinate + ATP + H2O = nicotinate beta-D-ribonucleotide + ADP + phosphate + diphosphate [RHEA:36163]

Sub-pathway: deamido-NAD(+) from nicotinate D-ribonucleotide
Step 1 of 1: nicotinate-nucleotide adenylyltransferase (EC 2.7.7.18). Genes: nadD (AVL63_05575, A0A0W8IDH2)
  nicotinate beta-D-ribonucleotide + ATP + H(+) = deamido-NAD(+) + diphosphate [RHEA:22860]

Sub-pathway: NAD(+) from deamido-NAD(+) (ammonia route)
Step 1 of 1: NAD(+) synthase (EC 6.3.1.5). Genes: nadE (AVL63_12200, A0A0W8IIK2)
  deamido-NAD(+) + NH4(+) + ATP = AMP + diphosphate + NAD(+) + H(+) [RHEA:21188]

Sub-pathway: quinolinate from iminoaspartate
Step 1 of 1: quinolinate synthase (EC 2.5.1.72). Genes: nadA (AVL63_03890, A0A0W8ICJ9)
  iminosuccinate + dihydroxyacetone phosphate = quinolinate + phosphate + 2 H2O + H(+) [RHEA:25888]
